AGORA2 Rubrobacter radiotolerans DSM 5868: Urea cycle
Organism: Rubrobacter radiotolerans DSM 5868
7 reactions and 6 genes.

- Acetyl-CoA + L-glutamate -> N-acetyl-L-glutamate(2-) + Coenzyme A + proton in the cytosol. N-acetylglutamate synthase (EC 2.3.1.1), encoded by B9A07_RS13695.
- N(2)-acetyl-L-ornithine + Water <-> Acetate + Ornithine in the cytosol. Acetylornithine deacetylase, reversible (EC 3.5.1.14, 3.5.1.16), encoded by B9A07_RS15175 or B9A07_RS10010.
- Carbamoyl phosphate + Ornithine <-> L-citrulline + proton + hydrogenphosphate in the cytosol. ornithine carbamoyltransferase (EC 2.1.3.3), encoded by B9A07_RS13710.
- proton + Ornithine -> Carbon dioxide + Putrescine in the cytosol. Ornithine Decarboxylase (EC 4.1.1.17), no gene assigned.
- 2-acetamido-5-oxopentanoate + Nicotinamide adenine dinucleotide phosphate + hydrogenphosphate <-> N-acetyl-L-gamma-glutamyl phosphate(3-) + proton + Nicotinamide adenine dinucleotide phosphate - reduced in the cytosol. N-acetyl-g-glutamyl-phosphate reductase (EC 1.2.1.38), encoded by B9A07_RS13690.
- L-arginine + Water -> Ornithine + Urea in the cytosol. Arginase (EC 3.5.3.1), encoded by B9A07_RS08300.
- L-Glutamate 5-semialdehyde -> 1-Pyrroline-5-carboxylate + Water + proton in the cytosol. L-Glutamate 5-Semialdehyde Dehydratase (Spontaneous), no gene assigned.